Pentose phosphate pathway in Leptospira weilii str. UI 13098

Class: Carbohydrate degradation. Proteins placed by automatic annotation (unreviewed entries).

Sub-pathway: D-glyceraldehyde 3-phosphate and beta-D-fructose 6-phosphate from D-ribose 5-phosphate and D-xylulose 5-phosphate (non-oxidative stage)
Step 2 of 3: transaldolase (EC 2.2.1.2). Genes: fsa (LEP1GSC108_2875, M6Q4Q1)
  D-sedoheptulose 7-phosphate + D-glyceraldehyde 3-phosphate = D-erythrose 4-phosphate + beta-D-fructose 6-phosphate [RHEA:17053]
